One subsystem of AGORA2 Paeniclostridium sordellii SSCC35109, a genome-scale metabolic model of Paeniclostridium sordellii SSCC35109, version 2.01: 29 reactions and 27 genes.
Reactions are grouped by the subsystem they have in other AGORA2 strains.

- Water + Salicin 6-phosphate => 2-(Hydroxymethyl)phenol + D-Glucose 6-phosphate in the cytoplasm. 6-phospho-beta-glucosidase (EC 3.2.1.86), encoded by Paeniclostridium_sordellii_SSCC35109__.RAST.CDS.1937 or Paeniclostridium_sordellii_SSCC35109__.RAST.CDS.3437.
- D-Glucose 6-phosphate <=> beta-D-glucose 6-phosphate in the cytoplasm. alpha-D-Glucose 6-phosphate ketol-isomerase (EC 5.3.1.9), encoded by Paeniclostridium_sordellii_SSCC35109__.RAST.CDS.2891.
- beta-D-glucose 6-phosphate <=> D-Fructose 6-phosphate in the cytoplasm. beta-D-Glucose 6-phosphate ketol-isomerase (EC 5.3.1.9), encoded by Paeniclostridium_sordellii_SSCC35109__.RAST.CDS.2891.
- ATP + D-Fructose 6-phosphate => ADP + D-Fructose 1,6-bisphosphate + proton in the cytoplasm. Phosphofructokinase (EC 2.7.1.11), encoded by Paeniclostridium_sordellii_SSCC35109__.RAST.CDS.2918.
- D-Fructose 1,6-bisphosphate <=> Dihydroxyacetone phosphate + Glyceraldehyde 3-phosphate in the cytoplasm. Fructose-Bisphosphate Aldolase (EC 4.1.2.13), encoded by Paeniclostridium_sordellii_SSCC35109__.RAST.CDS.2978.
- Dihydroxyacetone phosphate <=> Glyceraldehyde 3-phosphate in the cytoplasm. Triose-Phosphate Isomerase (EC 5.3.1.1), encoded by Paeniclostridium_sordellii_SSCC35109__.RAST.CDS.2838.
- Glyceraldehyde 3-phosphate + Nicotinamide adenine dinucleotide + hydrogenphosphate <=> 3-Phospho-D-glyceroyl phosphate + proton + Nicotinamide adenine dinucleotide - reduced in the cytoplasm. Glyceraldehyde-3-Phosphate Dehydrogenase (EC 1.2.1.12, 1.2.1.59), encoded by Paeniclostridium_sordellii_SSCC35109__.RAST.CDS.975 or Paeniclostridium_sordellii_SSCC35109__.RAST.CDS.2840.
- 3-Phospho-D-glycerate + ATP <=> 3-Phospho-D-glyceroyl phosphate + ADP in the cytoplasm. Phosphoglycerate Kinase (EC 2.7.2.3), encoded by Paeniclostridium_sordellii_SSCC35109__.RAST.CDS.2839.
- D-Fructose 1,6-bisphosphate + Water => D-Fructose 6-phosphate + hydrogenphosphate in the cytoplasm. Fructose-Bisphosphatase (EC 3.1.3.11), encoded by Paeniclostridium_sordellii_SSCC35109__.RAST.CDS.34 or Paeniclostridium_sordellii_SSCC35109__.RAST.CDS.1058.
- D-Glucose 6-phosphate <=> D-Fructose 6-phosphate in the cytoplasm. Glucose-6-Phosphate Isomerase (EC 5.3.1.9), encoded by Paeniclostridium_sordellii_SSCC35109__.RAST.CDS.2891.
- D-Glucose 1-phosphate <=> D-Glucose 6-phosphate in the cytoplasm. Phosphoglucomutase (EC 5.4.2.2, 5.4.2.5, 5.4.2.8), no gene assigned.
- Water + Salicin 6-phosphate => 2-(Hydroxymethyl)phenol + beta-D-glucose 6-phosphate in the cytoplasm. Salicin 6 phosphate glucohydrolase (EC 3.2.1.86), encoded by Paeniclostridium_sordellii_SSCC35109__.RAST.CDS.3437 or Paeniclostridium_sordellii_SSCC35109__.RAST.CDS.1937.
- Arbutin 6-phosphate + Water => D-Glucose 6-phosphate + Hydroquinone in the cytoplasm. Arbutin 6-phosphate glucohydrolase (EC 3.2.1.86), encoded by Paeniclostridium_sordellii_SSCC35109__.RAST.CDS.3437 or Paeniclostridium_sordellii_SSCC35109__.RAST.CDS.1937.
- Arbutin 6-phosphate + Water => beta-D-glucose 6-phosphate + Hydroquinone in the cytoplasm. Arbutin 6-phosphate glucohydrolase (EC 3.2.1.86), encoded by Paeniclostridium_sordellii_SSCC35109__.RAST.CDS.3437 or Paeniclostridium_sordellii_SSCC35109__.RAST.CDS.1937.
- Ethanol + Nicotinamide adenine dinucleotide <=> Acetaldehyde + proton + Nicotinamide adenine dinucleotide - reduced in the cytoplasm. alcohol dehydrogenase (ethanol) (EC 1.1.1.1, 1.1.1.71), encoded by Paeniclostridium_sordellii_SSCC35109__.RAST.CDS.2956 or Paeniclostridium_sordellii_SSCC35109__.RAST.CDS.1845.
- Acetaldehyde + Water + Nicotinamide adenine dinucleotide => Acetate + 2 proton + Nicotinamide adenine dinucleotide - reduced in the cytoplasm. Aldehyde Dehydrogenase (Acetaldehyde, NAD) (EC 1.2.1.3, 1.2.1.5), encoded by Paeniclostridium_sordellii_SSCC35109__.RAST.CDS.492.
- Acetate + ATP + Coenzyme A => Acetyl-CoA + AMP + Diphosphate in the cytoplasm. Acetyl Coenzyme A Synthetase (EC 6.2.1.1), no gene assigned.
- 6-Phospho-beta-D-glucosyl-(1,4)-D-glucose + Water => D-Glucose 6-phosphate + D-glucose in the cytoplasm. 6-phospho-beta-glucosidase (EC 3.2.1.86), encoded by Paeniclostridium_sordellii_SSCC35109__.RAST.CDS.1937 or Paeniclostridium_sordellii_SSCC35109__.RAST.CDS.3437.
- beta D-glucose <=> D-glucose in the cytoplasm. aldose 1-epimerase (glucose), reversible (EC 5.1.3.3), encoded by Paeniclostridium_sordellii_SSCC35109__.RAST.CDS.1690.
- D-Glycerate 2-phosphate <=> Water + Phosphoenolpyruvate in the cytoplasm. Enolase (EC 4.2.1.11), encoded by Paeniclostridium_sordellii_SSCC35109__.RAST.CDS.2836.
- ADP + proton + Phosphoenolpyruvate => ATP + Pyruvate in the cytoplasm. Pyruvate Kinase (EC 2.7.1.40), encoded by Paeniclostridium_sordellii_SSCC35109__.RAST.CDS.2917.
- L-lactate + Nicotinamide adenine dinucleotide <=> proton + Nicotinamide adenine dinucleotide - reduced + Pyruvate in the cytoplasm. L-Lactate Dehydrogenase (EC 1.1.1.27), encoded by Paeniclostridium_sordellii_SSCC35109__.RAST.CDS.1682 or Paeniclostridium_sordellii_SSCC35109__.RAST.CDS.2767.
- ATP + hydrogenphosphate + Pyruvate => AMP + proton + Phosphoenolpyruvate + Diphosphate in the cytoplasm. Pyruvate,phosphate dikinase. (EC 2.7.9.1), encoded by Paeniclostridium_sordellii_SSCC35109__.RAST.CDS.341.
- ATP + D-Fructose 1-phosphate => ADP + D-Fructose 1,6-bisphosphate + proton in the cytoplasm. fructose-1-phosphate kinase (EC 2.7.1.56), encoded by Paeniclostridium_sordellii_SSCC35109__.RAST.CDS.1006 and Paeniclostridium_sordellii_SSCC35109__.RAST.CDS.915.
- ATP + D-Glucose 1-phosphate + proton => ADP alpha-D-glucoside(2-) + Diphosphate in the cytoplasm. glucose-1-phosphate adenylyltransferase (EC 2.7.7.27), encoded by Paeniclostridium_sordellii_SSCC35109__.RAST.CDS.3194 and Paeniclostridium_sordellii_SSCC35109__.RAST.CDS.3195.
- dihydrolipoamide + Nicotinamide adenine dinucleotide => proton + lipoamide + Nicotinamide adenine dinucleotide - reduced in the cytoplasm. pyruvate dehydrogenase (dihydrolipoamide dehydrogenase) (EC 1.8.1.4), encoded by Paeniclostridium_sordellii_SSCC35109__.RAST.CDS.3034.
- ATP + D-Tagatose 6-phosphate => ADP + proton + D-Tagatose 1,6-biphosphate in the cytoplasm. Phosphofructokinase (EC 2.7.1.11), encoded by (Paeniclostridium_sordellii_SSCC35109__.RAST.CDS.915 and Paeniclostridium_sordellii_SSCC35109__.RAST.CDS.1006) or Paeniclostridium_sordellii_SSCC35109__.RAST.CDS.2918.
- D-Glycerate 2-phosphate <=> 3-Phospho-D-glycerate in the cytoplasm. Phosphoglycerate Mutase (EC 5.4.2.1, 5.4.2.11, 5.4.2.12), encoded by Paeniclostridium_sordellii_SSCC35109__.RAST.CDS.1574 or Paeniclostridium_sordellii_SSCC35109__.RAST.CDS.2837.
- D-Glyceraldehyde + Water + Nicotinamide adenine dinucleotide <=> D-glycerate + 2 proton + Nicotinamide adenine dinucleotide - reduced in the cytoplasm. D-Glyceraldehyde:NAD+ Oxidoreductase Ec:1.2.1.3, encoded by Paeniclostridium_sordellii_SSCC35109__.RAST.CDS.492.

Subsystem: Glycolysis/gluconeogenesis